Ribosome - Bacillus licheniformis ATCC 14580
KEGG pathway bli03010
Organism: Bacillus licheniformis ATCC 14580 (Prokaryotes > Bacteria > Bacilli > Bacillus)
Projected from a reference pathway through KEGG orthologs, so not all of it need apply to this organism.
Class: Genetic Information Processing > Translation

[Genes]
* BL02218: Nucleic acid-binding protein [K02945]
* rpsB (BL01244): ribosomal protein S2 [K02967]
* rpsC (BL01046): ribosomal protein S3 (BS3) [K02982]
* rpsD (BL00374): ribosomal protein S4 [K02986]
* rpsE (BL01034): ribosomal protein S5 [K02988]
* rpsF (BL00100): ribosomal protein S6 (BS9) [K02990]
* rpsG (BL01059): ribosomal protein S7 (BS7) [K02992]
* rpsH (BL01037): ribosomal protein S8 (BS8) [K02994]
* rpsI (BL01018): ribosomal protein S9 [K02996]
* rpsJ (BL01054): ribosomal protein S10 (BS13) [K02946]
* rpsK (BL01027): ribosomal protein S11 (BS11) [K02948]
* rpsL (BL01060): ribosomal protein S12 (BS12) [K02950]
* rpsM (BL01026): ribosomal protein S13 [K02952]
* rpsNB (BL03197): 30S ribosomal protein S14-2 [K02954]
* rpsN (BL01038): 30S ribosomal protein S14 [K02954]
* rpsNAB (BL05211): ribosomal protein S14 [K02954]
* rpsO (BL01219): ribosomal protein S15 (BS18) [K02956]
* rpsP (BL02323): ribosomal protein S16 (BS17) [K02959]
* rpsQ (BL01042): ribosomal protein S17 (BS16) [K02961]
* rpsR (BL00098): ribosomal protein S18 [K02963]
* rpsS (BL01048): ribosomal protein S19 (BS19) [K02965]
* rpsT (BL02113): ribosomal protein S20 [K02968]
* rpsU (BL05272): ribosomal protein S21 [K02970]
* rplA (BL02802): ribosomal protein L1 (BL1) [K02863]
* rplB (BL01049): ribosomal protein L2 (BL2) [K02886]
* rplC (BL01053): ribosomal protein L3 (BL3) [K02906]
* rplD (BL01052): ribosomal protein L4 [K02926]
* rplE (BL01039): ribosomal protein L5 (BL6) [K02931]
* rplF (BL01036): ribosomal protein L6 (BL8) [K02933]
* rplL (BL02800): ribosomal protein L12 (BL9) [K02935]
* rplI (BL00092): ribosomal protein L9 [K02939]
* rplJ (BL02801): ribosomal protein L10 (BL5) [K02864]
* rplK (BL05008): ribosomal protein L11 [K02867]
* rplM (BL01019): ribosomal protein L13 [K02871]
* rplN (BL01041): ribosomal protein L14 [K02874]
* rplO (BL01032): ribosomal protein L15 [K02876]
* rplP (BL01044): ribosomal protein L16 [K02878]
* rplQ (BL01024): ribosomal protein L17 (BL15) [K02879]
* rplR (BL01035): ribosomal protein L18 [K02881]
* rplS (BL01290): ribosomal protein L19 [K02884]
* rplT (BL00356): ribosomal protein L20 [K02887]
* rplU (BL04043): ribosomal protein L21 (BL20) [K02888]
* rplV (BL01047): ribosomal protein L22 (BL17) [K02890]
* rplW (BL01050): ribosomal protein L23 [K02892]
* rplX (BL01040): ribosomal protein L24 (BL23) (histone-like protein HPB12) [K02895]
* ctc (BL00518): general stress protein [K02897]
* rpmA (BL01160): ribosomal protein L27 (BL24) [K02899]
* rpmB (BL02327): ribosomal protein L28 [K02902]
* rpmC (BL01043): ribosomal protein L29 [K02904]
* rpmD (BL01033): ribosomal protein L30 (BL27) [K02907]
* rpmE (BL03974): ribosomal protein L31 [K02909]
* rpmE2 (BL02403): Ribosomal protein L31 [K02909]
* rpmF (BL05155): ribosomal protein L32 [K02911]
* rpmGAA (BL05257): possible ribosomal protein L33 [K02913]
* rpmGA (BL05269): ribosomal protein L33 [K02913]
* rpmG (BL07083): hypothetical protein [K02913]
* rpmH (BL05398): ribosomal protein L34 [K02914]
* rpmI (BL05300): ribosomal protein L35 [K02916]
* rpmJ (BL05011): ribosomal protein L36 (ribosomal protein B) [K02919]
* ybxF (BL05009): putative ribosomal protein L7AE family [K07590]
* BL_rrna_0001: 16S ribosomal RNA [K01977]
* BL_rrna_0004: ribosomal protein [K01977]
* BL_rrna_0007: 16S ribosomal RNA [K01977]
* BL_rrna_0010: 16S ribosomal RNA [K01977]
* BL_rrna_0013: 16S ribosomal RNA [K01977]
* BL_rrna_0016: 16S ribosomal RNA [K01977]
* BL_rrna_0021: ribosomal protein [K01977]
* BL_rrna_0002: 23S ribosomal RNA [K01980]
* BL_rrna_0005: ribosomal protein [K01980]
* BL_rrna_0008: 23S ribosomal RNA [K01980]
* BL_rrna_0011: 23S ribosomal RNA [K01980]
* BL_rrna_0014: 23S ribosomal RNA [K01980]
* BL_rrna_0017: 23S ribosomal RNA [K01980]
* BL_rrna_0020: ribosomal protein [K01980]
* BL_rrna_0003: 5S ribosomal RNA [K01985]
* BL_rrna_0006: ribosomal protein [K01985]
* BL_rrna_0009: 5S ribosomal RNA [K01985]
* BL_rrna_0012: 5S ribosomal RNA [K01985]
* BL_rrna_0015: 5S ribosomal RNA [K01985]
* BL_rrna_0018: 5S ribosomal RNA [K01985]
* BL_rrna_0019: ribosomal protein [K01985]
